RNA processing > pre-mRNA splicing > U12-type-intron-specific minor spliceosome > U11 small nuclear ribonucleoprotein particle (snRNP) > protein factor (U11-35K)
Zostera marina, MapMan bin assignment (PLAZA 5.0)

Identifier: 16.2.4.1.1
Parent bin: RNA processing > pre-mRNA splicing > U12-type-intron-specific minor spliceosome > U11 small nuclear ribonucleoprotein particle (snRNP)

Genes assigned to this bin (1):
- Zosma04g17220
